Pathway: ABC transporters - Usitatibacter palustris
KEGG pathway upl02010
Organism: Usitatibacter palustris (Prokaryotes > Bacteria > Betaproteobacteria > Usitatibacter)
Derived from the reference map by orthology, which does not show that the pathway is active here.
Class: Environmental Information Processing > Membrane transport

[Interactions and regulation (reference wiring, genes placed by orthology)]
* Sulfate/Thiosulfate is linked to the complex of cysA_3 + cysW + cysT (relation type not given).
* Orthophosphate is linked to the complex of pstB + pstA + pstC + pstS/DSM104440_00807 [pstS] (relation type not given).
* Tungstate is linked to the complex of tupC + tupB + tupA (relation type not given).
* Nitrate/Nitrite/Cyanate is linked to the complex of cmpD/nrtD + cmpB/DSM104440_00661 [nrtB] + nrtA_1/nrtA_2 (relation type not given).
* Lipopolysaccharide is linked to the complex of btuD_6/btuD_7 + tagG/DSM104440_03302 [wzm] (relation type not given).
* Alkanesulfonate is linked to the complex of nrtC + ssuC + DSM104440_03771 [ssuA] (relation type not given).
* L-Glutamate/L-Aspartate is linked to the complex of glnQ_2 + gltJ + gltK + gltI_2 (relation type not given).
* Sodium cation is linked to the complex of natA + natB (relation type not given).
* Fe3+ is linked to the complex of cysA_1/btuD_4/cysA_2 + DSM104440_01174 [afuB]/DSM104440_01799 [afuB]/DSM104440_02237 [afuB] + futA1/pgtC/DSM104440_01172 [afuA] (relation type not given).
* Molybdate is linked to the complex of btuD_2 + modB + modA/DSM104440_00380 [modA]/DSM104440_00553 [modA] (relation type not given).
* Lipoprotein is linked to the complex of lolD + lolE (relation type not given).
* Lipopolysaccharide is linked to the complex of lptB_1 + lptG + lptF (relation type not given).
* Heme is linked to the complex of ccmA + ccmB + ccmC (relation type not given).
* Maltose/Maltodextrin is linked to malK/ugpC_2 (relation type not given).
* Betaine/Choline/L-Proline is linked to DSM104440_01582 [opuC] (relation type not given).
* Galactose oligosaccharide/Cyclomaltodextrin/Maltodextrin is linked to malK/ugpC_2 (relation type not given).
* L-Valine/L-Leucine/L-Isoleucine is linked to the complex of livF_1 group (livF_1, livF_2, livF_3, livF_4, livF_5, livF_6, livF_7) + lnrL group (lnrL, lptB_2, lptB_3, lptB_4, metN, glnQ_1, lptB_5) + DSM104440_00143 [livM] group (DSM104440_00143 [livM], DSM104440_00204 [livM], DSM104440_00441 [livM], DSM104440_01129 [livM], DSM104440_01734 [livM], DSM104440_01791 [livM]) + livH_1 group (livH_1, livH_2, livH_3, livH_4, livH_5, livH_6, livH_7) + braC_1 group (braC_1, braC_2, braC_3, DSM104440_00439 [livK], DSM104440_01125 [livK], DSM104440_01157 [livK], DSM104440_01504 [livK], DSM104440_01732 [livK], DSM104440_01792 [livK]) (relation type not given).
* Melibiose/Raffinose/Isomaltotriose is linked to ugpC_2 (relation type not given).
* Mannitol/D-Sorbitol is linked to malK/ugpC_2 (relation type not given).
* Urea is linked to the complex of livF_8 + rbsA_2 + DSM104440_02254 [urtC] + DSM104440_02253 [urtB] + amiC_1 (relation type not given).
* Sucrose/Maltose/alpha,alpha-Trehalose is linked to ugpC_2 (relation type not given).
* Digalacturonate is linked to the complex of araQ_2 + lacF_2 + DSM104440_02057 [aguE] (relation type not given).
* alpha,alpha-Trehalose/Maltose is linked to malK (relation type not given).
* Cellobiose is linked to the complex of ugpC_2 + DSM104440_00857 [cebG] + lacF_1 + lacE (relation type not given).
* alpha-1,5-L-Arabinobiose/alpha-1,5-L-Arabinotriose/alpha-1,5-L-Arabinotetraose is linked to ugpC_2 (relation type not given).
* Chitobiose is linked to ugpC_2 (relation type not given).
* Phospholipid is linked to the complex of mlaF_1/mkl/mlaF_2 + mlaE/DSM104440_02155 [mlaE] + mlaC + mlaD/DSM104440_02157 [mlaD] + DSM104440_03218 [mlaB] (relation type not given).
* D-Glucose/D-Mannose is linked to ugpC_2 (relation type not given).
* Adenosine/Inosine/Uridine is linked to the complex of DSM104440_02095 [bmpA] + rfuD + rbsA_1 + DSM104440_02098 [nupB] (relation type not given).
* D-Xylose is linked to the complex of frcA + xylH + xylF (relation type not given).
* sn-Glycerol 3-phosphate is linked to the complex of ugpC_1/ugpC_3 + araQ_1/araQ_3 + ugpA_1/ugpA_2 + ugpB_1/ugpB_2 (relation type not given).

[Genes]
* sbp (DSM104440_02422): Sulfate-binding protein [K23163]
* cysT (DSM104440_02423): Sulfate transport system permease protein CysT [K02046]
* cysW (DSM104440_02424): Sulfate transport system permease protein CysW [K02047]
* cysA_3 (DSM104440_02425): Sulfate/thiosulfate import ATP-binding protein CysA [K02045; EC 7.3.2.3]
* tupA (DSM104440_00381): Tungstate-binding protein TupA [K05772]
* tupB (DSM104440_00383): Tungstate uptake system permease protein TupB [K05773]
* tupC (DSM104440_00382): Tungstate uptake system ATP-binding protein TupC [K06857; EC 7.3.2.6]
* nrtA_1 (DSM104440_00662): Nitrate/nitrite binding protein NrtA [K15576]
* nrtA_2 (DSM104440_00842): Nitrate/nitrite binding protein NrtA [K15576]
* DSM104440_00661: hypothetical protein [K15577]
* cmpB (DSM104440_00841): Bicarbonate transport system permease protein CmpB [K15577]
* cmpD (DSM104440_00660): Bicarbonate transport ATP-binding protein CmpD [K15578; EC 7.3.2.4]
* nrtD (DSM104440_00840): Nitrate import ATP-binding protein NrtD [K15578; EC 7.3.2.4]
* DSM104440_03771: hypothetical protein [K15553]
* ssuC (DSM104440_03769): Putative aliphatic sulfonates transport permease protein SsuC [K15554]
* nrtC (DSM104440_03770): Nitrate import ATP-binding protein NrtC [K15555; EC 7.6.2.14]
* DSM104440_00380: hypothetical protein [K02020]
* modA (DSM104440_00386): Molybdate-binding protein ModA [K02020]
* DSM104440_00553: hypothetical protein [K02020]
* modB (DSM104440_00385): Molybdenum transport system permease protein ModB [K02018]
* btuD_2 (DSM104440_00384): Vitamin B12 import ATP-binding protein BtuD [K02017; EC 7.3.2.5]
* DSM104440_01172: hypothetical protein [K02012]
* futA1 (DSM104440_01796): Iron uptake protein A1 [K02012]
* pgtC (DSM104440_02238): Phosphoglycerate transport regulatory protein PgtC [K02012]
* DSM104440_01174: hypothetical protein [K02011]
* DSM104440_01799: hypothetical protein [K02011]
* DSM104440_02237: hypothetical protein [K02011]
* cysA_1 (DSM104440_01173): Sulfate/thiosulfate import ATP-binding protein CysA [K02010; EC 7.2.2.7]
* btuD_4 (DSM104440_01795): Vitamin B12 import ATP-binding protein BtuD [K02010; EC 7.2.2.7]
* cysA_2 (DSM104440_02236): Sulfate/thiosulfate import ATP-binding protein CysA [K02010; EC 7.2.2.7]
* DSM104440_01582: hypothetical protein [K05845]
* malK (DSM104440_02054): Maltose/maltodextrin import ATP-binding protein MalK [K10111; EC 7.5.2.-]
* ugpC_2 (DSM104440_01597): sn-glycerol-3-phosphate import ATP-binding protein UgpC [K10112; EC 7.5.2.-]
* DSM104440_02057: hypothetical protein [K17241]
* lacF_2 (DSM104440_02056): Lactose transport system permease protein LacF [K17242]
* araQ_2 (DSM104440_02055): L-arabinose transport system permease protein AraQ [K17243]
* lacE (DSM104440_00855): Lactose-binding protein [K10240]
* lacF_1 (DSM104440_00856): Lactose transport system permease protein LacF [K10241]
* DSM104440_00857: hypothetical protein [K10242]
* mlaC (DSM104440_03219): Intermembrane phospholipid transport system binding protein MlaC [K07323]
* DSM104440_02157: hypothetical protein [K02067]
* mlaD (DSM104440_03220): Intermembrane phospholipid transport system binding protein MlaD [K02067]
* DSM104440_02155: hypothetical protein [K02066]
* mlaE (DSM104440_03221): Intermembrane phospholipid transport system permease protein MlaE [K02066]
* DSM104440_03218: hypothetical protein [K07122]
* mlaF_1 (DSM104440_00549): Intermembrane phospholipid transport system ATP-binding protein MlaF [K02065]
* mkl (DSM104440_02156): putative ribonucleotide transport ATP-binding protein mkl [K02065]
* mlaF_2 (DSM104440_03222): Intermembrane phospholipid transport system ATP-binding protein MlaF [K02065]
* DSM104440_02095: hypothetical protein [K07335]
* DSM104440_02098: hypothetical protein [K23535]
* rfuD (DSM104440_02099): putative riboflavin import permease protein RfuD [K23536]
* rbsA_1 (DSM104440_02097): Ribose import ATP-binding protein RbsA [K23537]
* xylF (DSM104440_02050): D-xylose-binding periplasmic protein [K10543]
* xylH (DSM104440_02049): Xylose transport system permease protein XylH [K10544]
* frcA (DSM104440_02048): Fructose import ATP-binding protein FrcA [K10545; EC 7.5.2.10]
* ugpB_1 (DSM104440_01341): sn-glycerol-3-phosphate-binding periplasmic protein UgpB [K05813]
* ugpB_2 (DSM104440_03629): sn-glycerol-3-phosphate-binding periplasmic protein UgpB [K05813]
* ugpA_1 (DSM104440_01342): sn-glycerol-3-phosphate transport system permease protein UgpA [K05814]
* ugpA_2 (DSM104440_03630): sn-glycerol-3-phosphate transport system permease protein UgpA [K05814]
* araQ_1 (DSM104440_01343): L-arabinose transport system permease protein AraQ [K05815]
* araQ_3 (DSM104440_03631): L-arabinose transport system permease protein AraQ [K05815]
* ugpC_1 (DSM104440_01344): sn-glycerol-3-phosphate import ATP-binding protein UgpC [K05816; EC 7.6.2.10]
* ugpC_3 (DSM104440_03628): sn-glycerol-3-phosphate import ATP-binding protein UgpC [K05816; EC 7.6.2.10]
* DSM104440_00807: hypothetical protein [K02040]
* pstS (DSM104440_02925): Phosphate-binding protein PstS [K02040]
* pstC (DSM104440_02924): Phosphate transport system permease protein PstC [K02037]
* pstA (DSM104440_02923): Phosphate transport system permease protein PstA [K02038]
* pstB (DSM104440_02922): Phosphate import ATP-binding protein PstB [K02036; EC 7.3.2.1]
* gltI_2 (DSM104440_02212): Glutamate/aspartate import solute-binding protein [K10001]
* gltK (DSM104440_02214): Glutamate/aspartate import permease protein GltK [K10002]
* gltJ (DSM104440_02213): Glutamate/aspartate import permease protein GltJ [K10003]
* glnQ_2 (DSM104440_02215): Glutamine transport ATP-binding protein GlnQ [K10004; EC 7.4.2.1]
* braC_1 (DSM104440_00145): Leucine-, isoleucine-, valine-, threonine-, and alanine-binding protein [K01999]
* braC_2 (DSM104440_00206): Leucine-, isoleucine-, valine-, threonine-, and alanine-binding protein [K01999]
* braC_3 (DSM104440_00207): Leucine-, isoleucine-, valine-, threonine-, and alanine-binding protein [K01999]
* DSM104440_00439: hypothetical protein [K01999]
* DSM104440_01125: hypothetical protein [K01999]
* DSM104440_01157: hypothetical protein [K01999]
* DSM104440_01504: hypothetical protein [K01999]
* DSM104440_01732: hypothetical protein [K01999]
* DSM104440_01792: hypothetical protein [K01999]
* livH_1 (DSM104440_00144): High-affinity branched-chain amino acid transport system permease protein LivH [K01997]
* livH_2 (DSM104440_00205): High-affinity branched-chain amino acid transport system permease protein LivH [K01997]
* livH_3 (DSM104440_00440): High-affinity branched-chain amino acid transport system permease protein LivH [K01997]
* livH_4 (DSM104440_01124): High-affinity branched-chain amino acid transport system permease protein LivH [K01997]
* livH_5 (DSM104440_01156): High-affinity branched-chain amino acid transport system permease protein LivH [K01997]
* livH_6 (DSM104440_01733): High-affinity branched-chain amino acid transport system permease protein LivH [K01997]
* livH_7 (DSM104440_01790): High-affinity branched-chain amino acid transport system permease protein LivH [K01997]
* DSM104440_00143: hypothetical protein [K01998]
* DSM104440_00204: hypothetical protein [K01998]
* DSM104440_00441: hypothetical protein [K01998]
* DSM104440_01129: hypothetical protein [K01998]
* DSM104440_01734: hypothetical protein [K01998]
* DSM104440_01791: hypothetical protein [K01998]
* lnrL (DSM104440_00142): Linearmycin resistance ATP-binding protein LnrL [K01995]
* lptB_2 (DSM104440_00203): Lipopolysaccharide export system ATP-binding protein LptB [K01995]
* lptB_3 (DSM104440_00442): Lipopolysaccharide export system ATP-binding protein LptB [K01995]
* lptB_4 (DSM104440_01130): Lipopolysaccharide export system ATP-binding protein LptB [K01995]
* metN (DSM104440_01154): Methionine import ATP-binding protein MetN [K01995]
* glnQ_1 (DSM104440_01730): Glutamine transport ATP-binding protein GlnQ [K01995]
* lptB_5 (DSM104440_01789): Lipopolysaccharide export system ATP-binding protein LptB [K01995]
* livF_1 (DSM104440_00141): High-affinity branched-chain amino acid transport ATP-binding protein LivF [K01996]
* livF_2 (DSM104440_00202): High-affinity branched-chain amino acid transport ATP-binding protein LivF [K01996]
* livF_3 (DSM104440_00443): High-affinity branched-chain amino acid transport ATP-binding protein LivF [K01996]
* livF_4 (DSM104440_01131): High-affinity branched-chain amino acid transport ATP-binding protein LivF [K01996]
* livF_5 (DSM104440_01153): High-affinity branched-chain amino acid transport ATP-binding protein LivF [K01996]
* livF_6 (DSM104440_01731): High-affinity branched-chain amino acid transport ATP-binding protein LivF [K01996]
* livF_7 (DSM104440_01793): High-affinity branched-chain amino acid transport ATP-binding protein LivF [K01996]
* amiC_1 (DSM104440_02252): Aliphatic amidase expression-regulating protein [K11959]
* DSM104440_02253: hypothetical protein [K11960]
* DSM104440_02254: hypothetical protein [K11961]
* rbsA_2 (DSM104440_02255): Ribose import ATP-binding protein RbsA [K11962]
* livF_8 (DSM104440_02256): High-affinity branched-chain amino acid transport ATP-binding protein LivF [K11963]
* DSM104440_03302: hypothetical protein [K09690]
* tagG (DSM104440_03322): Teichoic acid translocation permease protein TagG [K09690]
* btuD_6 (DSM104440_03301): Vitamin B12 import ATP-binding protein BtuD [K09691; EC 7.5.2.14]
* btuD_7 (DSM104440_03323): Vitamin B12 import ATP-binding protein BtuD [K09691; EC 7.5.2.14]
* natB (DSM104440_01805): ABC transporter permease protein NatB [K09696]
* natA (DSM104440_01804): ABC transporter ATP-binding protein NatA [K09697; EC 7.2.2.4]
* lolE (DSM104440_02288): Lipoprotein-releasing system transmembrane protein LolE [K09808]
* lolD (DSM104440_02287): Lipoprotein-releasing system ATP-binding protein LolD [K09810; EC 7.6.2.-]
* DSM104440_01827: hypothetical protein [K02196]
* ccmC (DSM104440_01828): Heme exporter protein C [K02195]
* ccmB (DSM104440_01829): Heme exporter protein B [K02194]
* ccmA (DSM104440_01830): Cytochrome c biogenesis ATP-binding export protein CcmA [K02193; EC 7.6.2.5]
* lptF (DSM104440_01393): Lipopolysaccharide export system permease protein LptF [K07091]
* lptG (DSM104440_01229): Lipopolysaccharide export system permease protein LptG [K11720]
* lptB_1 (DSM104440_00070): Lipopolysaccharide export system ATP-binding protein LptB [K06861; EC 7.5.2.5]
* ftsX (DSM104440_00413): Cell division protein FtsX [K09811]
* ftsE (DSM104440_00414): Cell division ATP-binding protein FtsE [K09812]
* msbA (DSM104440_03292): Lipid A export ATP-binding/permease protein MsbA [K11085; EC 7.5.2.6]
* apxIB_2 (DSM104440_01917): Toxin RTX-I translocation ATP-binding protein [K13409]
* apxIB_3 (DSM104440_03426): Toxin RTX-I translocation ATP-binding protein [K13409]
* atm1 (DSM104440_03031): ATM1-type heavy metal exporter [K24821]
